Dimethylallyl diphosphate biosynthesis in Photorhabdus stackebrandtii

Class: Isoprenoid biosynthesis. Proteins placed by automatic annotation (unreviewed entries).

Sub-pathway: dimethylallyl diphosphate from (2E)-4-hydroxy-3-methylbutenyl diphosphate
Step 1 of 1: 4-hydroxy-3-methylbut-2-enyl diphosphate reductase (EC 1.17.7.4). Genes: ispH (C5470_01380, A0A7X5TKA4)
  dimethylallyl diphosphate + 2 oxidized [2Fe-2S]-[ferredoxin] + H2O = (2E)-4-hydroxy-3-methylbut-2-enyl diphosphate + 2 reduced [2Fe-2S]-[ferredoxin] + 2 H(+) [RHEA:24825]
  isopentenyl diphosphate + 2 oxidized [2Fe-2S]-[ferredoxin] + H2O = (2E)-4-hydroxy-3-methylbut-2-enyl diphosphate + 2 reduced [2Fe-2S]-[ferredoxin] + 2 H(+) [RHEA:24488]

Sub-pathway: dimethylallyl diphosphate from isopentenyl diphosphate
Step 1 of 1: isopentenyl-diphosphate Delta-isomerase (EC 5.3.3.2). Genes: idi (C5470_07485, A0A7X5QL01)
  isopentenyl diphosphate = dimethylallyl diphosphate [RHEA:23284]
